Polypeptide chain elongation in Kocuria tytonis

Class: Protein biosynthesis. Proteins placed by automatic annotation (unreviewed entries).

Other members. Genes: efp (C1C97_001360, A0A495A8J0)
